# Glycerophospholipid metabolism - Orbus mooreae
KEGG pathway omo00564
Organism: Orbus mooreae (Prokaryotes > Bacteria > other Gammaproteobacteria > Orbus)
The steps and any description are KEGG's general ones. This genome's genes are matched to them by orthology.
Class: Metabolism > Lipid metabolism

## Phosphatidylethanolamine (PE) biosynthesis, PA => PS => PE (module M00093, complete in this genome)
(1) Phosphatidate => CDP-diacylglycerol. CTP + Phosphatidate <=> Diphosphate + CDP-diacylglycerol (R01799, EC 2.7.7.41). Catalysed by phosphatidate cytidylyltransferase: RHO11_07105, RHO11_07890.
(2) CDP-diacylglycerol => Phosphatidylserine. CDP-diacylglycerol + L-Serine <=> CMP + Phosphatidylserine (R01800, EC 2.7.8.8). Catalysed by CDP-diacylglycerol---serine O-phosphatidyltransferase: pssA (RHO11_04155).
(3) Phosphatidylserine => Phosphatidylethanolamine. Phosphatidylserine <=> Phosphatidylethanolamine + CO2 (R02055, EC 4.1.1.65). Catalysed by phosphatidylserine decarboxylase: asd (RHO11_00355).

## Further reactions
  1,2-Diacyl-sn-glycerol => Phosphatidate. ATP + 1,2-Diacyl-sn-glycerol <=> ADP + Phosphatidate (R02240, EC 2.7.1.107). Catalysed by diacylglycerol kinase (ATP): RHO11_09320.
  Phosphatidylcholine => 1-Acyl-sn-glycero-3-phosphocholine. Phosphatidylcholine + H2O <=> 1-Acyl-sn-glycero-3-phosphocholine + Fatty acid (R01315, EC 3.1.1.4). Catalysed by phospholipase A1/A2: RHO11_02340.
  Phosphatidylcholine => 2-Acyl-sn-glycero-3-phosphocholine. Phosphatidylcholine + H2O <=> 2-Acyl-sn-glycero-3-phosphocholine + Fatty acid (R01316, EC 3.1.1.32). Catalysed by phospholipase A1/A2: RHO11_02340.
  sn-Glycerol 3-phosphate <=> Glycerone phosphate. sn-Glycerol 3-phosphate + NAD+ <=> Glycerone phosphate + NADH + H+ (R00842, EC 1.1.1.94). Catalysed by glycerol-3-phosphate dehydrogenase (NAD(P)+): gpsA (RHO11_08340).
  1-Acyl-sn-glycerol 3-phosphate => Phosphatidate. Phosphatidate + CoA <=> 1-Acyl-sn-glycerol 3-phosphate + Acyl-CoA (R02241, EC 2.3.1.51). Catalysed by 1-acyl-sn-glycerol-3-phosphate acyltransferase: RHO11_13795.
  sn-Glycerol 3-phosphate <=> Glycerone phosphate. sn-Glycerol 3-phosphate + NADP+ <=> Glycerone phosphate + NADPH + H+ (R00844, EC 1.1.1.94). Catalysed by glycerol-3-phosphate dehydrogenase (NAD(P)+): gpsA.
  sn-Glycerol 3-phosphate => 1-Acyl-sn-glycerol 3-phosphate. sn-Glycerol 3-phosphate + Acyl-CoA <=> 1-Acyl-sn-glycerol 3-phosphate + CoA (R00851, EC 2.3.1.15). Catalysed by glycerol-3-phosphate O-acyltransferase: plsB (RHO11_10860).
  sn-Glycerol 3-phosphate => 1-Acyl-sn-glycerol 3-phosphate. Acyl phosphate + sn-Glycerol 3-phosphate <=> 1-Acyl-sn-glycerol 3-phosphate + Orthophosphate (R12241, EC 2.3.1.275). Catalysed by acyl phosphate:glycerol-3-phosphate acyltransferase: plsY (RHO11_12895).
  Phosphatidylserine => 2-Acyl-sn-glycero-3-phosphoserine. Phosphatidylserine + H2O <=> 2-Acyl-sn-glycero-3-phosphoserine + Fatty acid (R04034, EC 3.1.1.32). Catalysed by phospholipase A1/A2: RHO11_02340.
  Phosphatidylethanolamine => 1-Acyl-sn-glycero-3-phosphoethanolamine. Phosphatidylethanolamine + H2O <=> 1-Acyl-sn-glycero-3-phosphoethanolamine + Fatty acid (R02053, EC 3.1.1.4). Catalysed by phospholipase A1/A2: RHO11_02340.
  Phosphatidylethanolamine => 2-Acyl-sn-glycero-3-phosphoethanolamine. Phosphatidylethanolamine + H2O <=> 2-Acyl-sn-glycero-3-phosphoethanolamine + Fatty acid (R02054, EC 3.1.1.32). Catalysed by phospholipase A1/A2: RHO11_02340.
  2-Acyl-sn-glycero-3-phosphoethanolamine => Phosphatidylethanolamine. Acyl-[acyl-carrier protein] + 2-Acyl-sn-glycero-3-phosphoethanolamine <=> Acyl-carrier protein + Phosphatidylethanolamine (R04864, EC 2.3.1.40). Catalysed by acyl-[acyl-carrier-protein]-phospholipid O-acyltransferase / long-chain-fatty-acid--[acyl-carrier-protein] ligase: aas (RHO11_06595).
  CDP-diacylglycerol => Phosphatidylglycerophosphate. CDP-diacylglycerol + sn-Glycerol 3-phosphate <=> CMP + Phosphatidylglycerophosphate (R01801, EC 2.7.8.5). Catalysed by CDP-diacylglycerol---glycerol-3-phosphate 3-phosphatidyltransferase: pgsA (RHO11_03190).
  Phosphatidylglycerophosphate => Phosphatidylglycerol. Phosphatidylglycerophosphate + H2O <=> Phosphatidylglycerol + Orthophosphate (R02029, EC 3.1.3.27). Catalysed by phosphatidylglycerophosphatase A: RHO11_12265; phosphatidylglycerophosphatase B: RHO11_03120.
  Phosphatidylglycerol => Cardiolipin. 2 Phosphatidylglycerol <=> Cardiolipin + Glycerol (R07390, EC 2.7.8.-). Catalysed by cardiolipin synthase A/B: cls (RHO11_12840).
  Phosphatidylglycerol => Cardiolipin. Phosphatidylglycerol + Phosphatidylethanolamine <=> Cardiolipin + Ethanolamine (R11062, EC 2.7.8.-). Catalysed by cardiolipin synthase C: RHO11_05575.

## Modules complete in this genome
  Phosphatidylethanolamine (PE) biosynthesis, PA => PS => PE (M00093)
